Organism: Zoysia japonica ssp. nagirizaki
Source: MapMan bin assignment (PLAZA 5.0)

Genes assigned to this bin (1):
- Zjn_sc00014.1.g06820.1.sm.mkhc

MapMan bin: Protein translocation > nucleus > nucleocytoplasmic transport > nuclear pore complex (NPC) > nuclear basket > nucleoporin (NUP1/NUP136)
Identifier: 23.5.1.1.5.3
Parent bin: Protein translocation > nucleus > nucleocytoplasmic transport > nuclear pore complex (NPC) > nuclear basket
